Pathway: Teichoic acid biosynthesis - Campylobacter novaezeelandiae
KEGG pathway cnv00552
Organism: Campylobacter novaezeelandiae (Prokaryotes > Bacteria > Campylobacterota > Campylobacter)
Projected from a reference pathway through KEGG orthologs, so not all of it need apply to this organism.
Only part of this genome's gene assignments is listed here.
Class: Metabolism > Glycan biosynthesis and metabolism

[Reactions]
  di-trans,poly-cis-Undecaprenyl diphosphate => di-trans,poly-cis-Undecaprenyl phosphate. di-trans,poly-cis-Undecaprenyl diphosphate + H2O <=> di-trans,poly-cis-Undecaprenyl phosphate + Orthophosphate (R05627, EC 3.6.1.27). Catalysed by undecaprenyl-diphosphatase: bacA (CNZW441b_1511).
